A KEGG organism pathway
Organism: Ralstonia wenshanensis (Prokaryotes > Bacteria > Betaproteobacteria > Ralstonia)
Derived from the reference map by orthology, which does not show that the pathway is active here.
Only part of this genome's gene assignments is listed here.

Reaction sequence 1
Step 1: D-Galactonate => 2-Dehydro-3-deoxy-D-galactonate. D-Galactonate <=> 2-Dehydro-3-deoxy-D-galactonate + H2O (R03033, EC 4.2.1.6). Catalysed by galactonate dehydratase: dgoD (KOL96_20535).
Step 2: 2-Dehydro-3-deoxy-D-galactonate => 2-Dehydro-3-deoxy-6-phospho-D-galactonate. ATP + 2-Dehydro-3-deoxy-D-galactonate <=> ADP + 2-Dehydro-3-deoxy-6-phospho-D-galactonate (R03387, EC 2.7.1.58). Catalysed by 2-dehydro-3-deoxygalactonokinase: KOL96_20575.
Step 3: 2-Dehydro-3-deoxy-6-phospho-D-galactonate => D-Glyceraldehyde 3-phosphate. 2-Dehydro-3-deoxy-6-phospho-D-galactonate <=> Pyruvate + D-Glyceraldehyde 3-phosphate (R01064, EC 4.1.2.21). Catalysed by 2-dehydro-3-deoxyphosphogalactonate aldolase: KOL96_20540.
Step 4: D-Glyceraldehyde 3-phosphate => 3-Phospho-D-glyceroyl phosphate. D-Glyceraldehyde 3-phosphate + Orthophosphate + NAD+ <=> 3-Phospho-D-glyceroyl phosphate + NADH + H+ (R01061, EC 1.2.1.12). Catalysed by glyceraldehyde 3-phosphate dehydrogenase (phosphorylating): gap (KOL96_20525).
Step 5: 3-Phospho-D-glyceroyl phosphate => 3-Phospho-D-glycerate. ATP + 3-Phospho-D-glycerate <=> ADP + 3-Phospho-D-glyceroyl phosphate (R01512, EC 2.7.2.3). Catalysed by phosphoglycerate kinase: KOL96_10530.

Reaction sequence 2 (genes listed for only part of it)
Step 1: D-Galactose <=> alpha-D-Galactose (R10619, EC 5.1.3.3). Catalysed by aldose 1-epimerase: KOL96_02655, KOL96_12800, KOL96_20550.
Step 2: alpha-D-Galactose => alpha-D-Galactose 1-phosphate. Reaction R01092.
Step 3: alpha-D-Galactose 1-phosphate + UDP-glucose <=> UDP-alpha-D-galactose + D-Glucose 1-phosphate. Reaction R00955.
Step 4: UDP-alpha-D-galactose <=> UDP-glucose. UDP-glucose <=> UDP-alpha-D-galactose (R00291, EC 5.1.3.2). Catalysed by UDP-glucose 4-epimerase: galE (KOL96_01460).

Further reactions
D-Tagatose 6-phosphate <=> D-Tagatose 1,6-bisphosphate. D-Tagatose 6-phosphate + ATP <=> D-Tagatose 1,6-bisphosphate + ADP (R03236, EC 2.7.1.11). Catalysed by 6-phosphofructokinase 2: KOL96_00455.
D-Tagatose 6-phosphate <=> D-Tagatose 1,6-bisphosphate. CTP + D-Tagatose 6-phosphate <=> CDP + D-Tagatose 1,6-bisphosphate (R03237, EC 2.7.1.11). Catalysed by 6-phosphofructokinase 2: KOL96_00455.
D-Tagatose 6-phosphate <=> D-Tagatose 1,6-bisphosphate. UTP + D-Tagatose 6-phosphate <=> UDP + D-Tagatose 1,6-bisphosphate (R03238, EC 2.7.1.11). Catalysed by 6-phosphofructokinase 2: KOL96_00455.
D-Tagatose 6-phosphate <=> D-Tagatose 1,6-bisphosphate. ITP + D-Tagatose 6-phosphate <=> IDP + D-Tagatose 1,6-bisphosphate (R03239, EC 2.7.1.11). Catalysed by 6-phosphofructokinase 2: KOL96_00455.
alpha-D-Glucose <=> alpha-D-Glucose 6-phosphate. ATP + alpha-D-Glucose <=> ADP + alpha-D-Glucose 6-phosphate (R01786, EC 2.7.1.2). Catalysed by glucokinase: KOL96_05345.
Sucrose => D-Glucose + D-Fructose. Sucrose + H2O <=> D-Fructose + D-Glucose (R00801, EC 3.2.1.20). Catalysed by alpha-glucosidase: KOL96_12790.
D-Glucose 1-phosphate <=> UDP-glucose. UTP + D-Glucose 1-phosphate <=> Diphosphate + UDP-glucose (R00289, EC 2.7.7.9). Catalysed by UTP--glucose-1-phosphate uridylyltransferase: galU (KOL96_04630), galU (KOL96_18440).
D-Glucose 1-phosphate <=> alpha-D-Glucose 6-phosphate (R00959, EC 5.4.2.2). Catalysed by phosphomannomutase / phosphoglucomutase: KOL96_11240.

This pathway is Galactose metabolism - Ralstonia wenshanensis.
KEGG pathway rwe00052
Class: Metabolism > Carbohydrate metabolism

Modules complete in this genome
Galactonate degradation, De Ley-Doudoroff pathway, galactonate => glycerate-3P (M00552)
